# ZNF195
Organism: Homo sapiens
Evidence: text mining, prediction, high-throughput screens or automatic expansion of pathway diagrams; not curated as such by hand
Identifier: O14628
Protein name: Zinc finger protein 195

Text-mined or predicted regulation:
Transcription factors without a cited paper, each regulates transcription of ZNF195: CTCF, ESR1, FOS, GATA2, HNF4A, TFAP2C, TP53 [PAZAR, DoRothEA confidence D]; E2F4 [ARACNe-GTEx, PAZAR, DoRothEA confidence D]; E2F6 [ARACNe-GTEx, ReMap, DoRothEA confidence C]; ETS1 [HOCOMOCO, PAZAR, DoRothEA confidence C]; SETDB1, ZNF274 [ReMap, DoRothEA confidence D]

Intercellular roles and location: intracellular